Glycolysis/gluconeogenesis in Parabacteroides distasonis ERR1022281
Subsystem of AGORA2 Parabacteroides distasonis ERR1022281, a genome-scale metabolic model of Parabacteroides distasonis ERR1022281, version 2.01. It holds 24 reactions and 35 genes.
Reactions are grouped by the subsystem they have in other AGORA2 strains.

1. 6-phospho-beta-glucosidase, EC 3.2.1.86
   H2O + Salicin 6-phosphate => 2-(Hydroxymethyl)phenol + D-Glucose 6-phosphate  (cytoplasm)

2. alpha-D-Glucose 6-phosphate ketol-isomerase, EC 5.3.1.9
   D-Glucose 6-phosphate <=> beta-D-glucose 6-phosphate  (cytoplasm)
   Genes: ERR1022281.contigs.RAST.CDS.520 or ERR1022281.contigs.RAST.CDS.1280

3. beta-D-Glucose 6-phosphate ketol-isomerase, EC 5.3.1.9
   beta-D-glucose 6-phosphate <=> D-Fructose 6-phosphate  (cytoplasm)
   Genes: ERR1022281.contigs.RAST.CDS.520 or ERR1022281.contigs.RAST.CDS.1280

4. Phosphofructokinase, EC 2.7.1.11
   ATP + D-Fructose 6-phosphate => ADP + D-Fructose 1,6-bisphosphate + H+  (cytoplasm)
   Genes: ERR1022281.contigs.RAST.CDS.3178 or ERR1022281.contigs.RAST.CDS.2221 or ERR1022281.contigs.RAST.CDS.2409

5. Fructose-Bisphosphate Aldolase, EC 4.1.2.13
   D-Fructose 1,6-bisphosphate <=> Dihydroxyacetone phosphate + Glyceraldehyde 3-phosphate  (cytoplasm)
   Genes: ERR1022281.contigs.RAST.CDS.3872 or ERR1022281.contigs.RAST.CDS.3026 or ERR1022281.contigs.RAST.CDS.2405

6. Triose-Phosphate Isomerase, EC 5.3.1.1
   Dihydroxyacetone phosphate <=> Glyceraldehyde 3-phosphate  (cytoplasm)
   Genes: ERR1022281.contigs.RAST.CDS.2644

7. Glyceraldehyde-3-Phosphate Dehydrogenase, EC 1.2.1.12, 1.2.1.59
   Glyceraldehyde 3-phosphate + NAD+ + phosphate <=> 3-Phospho-D-glyceroyl phosphate + H+ + NADH  (cytoplasm)
   Genes: ERR1022281.contigs.RAST.CDS.1863

8. Phosphoglycerate Kinase, EC 2.7.2.3
   3-Phospho-D-glycerate + ATP <=> 3-Phospho-D-glyceroyl phosphate + ADP  (cytoplasm)
   Genes: ERR1022281.contigs.RAST.CDS.2081

9. Fructose-Bisphosphatase, EC 3.1.3.11
   D-Fructose 1,6-bisphosphate + H2O => D-Fructose 6-phosphate + phosphate  (cytoplasm)
   Genes: ERR1022281.contigs.RAST.CDS.4028

10. Glucose-6-Phosphate Isomerase, EC 5.3.1.9
   D-Glucose 6-phosphate <=> D-Fructose 6-phosphate  (cytoplasm)
   Genes: ERR1022281.contigs.RAST.CDS.1280 or ERR1022281.contigs.RAST.CDS.520

11. phosphoglucomutase, EC 5.4.2.2
   beta D-Glucose 1-phosphate <=> beta-D-glucose 6-phosphate  (cytoplasm)
   Genes: ERR1022281.contigs.RAST.CDS.1278

12. Phosphoglucomutase, EC 5.4.2.2, 5.4.2.5, 5.4.2.8
   D-Glucose 1-phosphate <=> D-Glucose 6-phosphate  (cytoplasm)
   Genes: ERR1022281.contigs.RAST.CDS.291

13. Acetyl Coenzyme A Synthetase, EC 6.2.1.1
   Acetate + ATP + CoA => Acetyl-CoA + AMP + Diphosphate  (cytoplasm)

14. pyruvate dehydrogenase (dihydrolipoamide) reversible, EC 2.3.1.12
   S-Acetyldihydrolipoamide + CoA <=> Acetyl-CoA + dihydrolipoamide  (cytoplasm)
   Genes: ERR1022281.contigs.RAST.CDS.2067

15. pyruvate dehydrogenase (dihydrolipoamide dehydrogenase), EC 1.8.1.4
   dihydrolipoamide + NAD+ => H+ + lipoamide + NADH  (cytoplasm)
   Genes: ERR1022281.contigs.RAST.CDS.1653 or ERR1022281.contigs.RAST.CDS.2065 or ERR1022281.contigs.RAST.CDS.2108

16. Enolase, EC 4.2.1.11
   D-Glycerate 2-phosphate <=> H2O + Phosphoenolpyruvate  (cytoplasm)
   Genes: ERR1022281.contigs.RAST.CDS.1469 or ERR1022281.contigs.RAST.CDS.489

17. Pyruvate Kinase, EC 2.7.1.40
   ADP + H+ + Phosphoenolpyruvate => ATP + Pyruvate  (cytoplasm)
   Genes: ERR1022281.contigs.RAST.CDS.511

18. Pyruvate,phosphate dikinase., EC 2.7.9.1
   ATP + phosphate + Pyruvate => AMP + H+ + Phosphoenolpyruvate + Diphosphate  (cytoplasm)
   Genes: ERR1022281.contigs.RAST.CDS.3528

19. phosphoenolpyruvate synthase, EC 2.7.9.2
   ATP + H2O + Pyruvate => AMP + 2 H+ + Phosphoenolpyruvate + phosphate  (cytoplasm)
   Genes: ERR1022281.contigs.RAST.CDS.2284

20. aldose 1-epimerase (glucose), reversible, EC 5.1.3.3
   beta D-glucose <=> D-glucose  (cytoplasm)
   Genes: ERR1022281.contigs.RAST.CDS.996 or ERR1022281.contigs.RAST.CDS.2232

21. Hexokinase (D-Glucose:ATP), EC 2.7.1.1, 2.7.1.2
   ATP + D-glucose => ADP + D-Glucose 6-phosphate + H+  (cytoplasm)
   Genes: ERR1022281.contigs.RAST.CDS.957 or ERR1022281.contigs.RAST.CDS.3792 or ERR1022281.contigs.RAST.CDS.2559 or ERR1022281.contigs.RAST.CDS.4115 or ERR1022281.contigs.RAST.CDS.521 or ERR1022281.contigs.RAST.CDS.749

22. ATPD-glucose 6-phosphotransferase, EC 2.7.1.1
   ATP + beta D-glucose => ADP + beta-D-glucose 6-phosphate + H+  (cytoplasm)
   Genes: ERR1022281.contigs.RAST.CDS.957 or ERR1022281.contigs.RAST.CDS.3792 or ERR1022281.contigs.RAST.CDS.2559 or ERR1022281.contigs.RAST.CDS.4115 or ERR1022281.contigs.RAST.CDS.521 or ERR1022281.contigs.RAST.CDS.749

23. Phosphofructokinase, EC 2.7.1.11
   ATP + D-Tagatose 6-phosphate => ADP + H+ + D-Tagatose 1,6-biphosphate  (cytoplasm)
   Genes: ERR1022281.contigs.RAST.CDS.2409 or ERR1022281.contigs.RAST.CDS.2221 or ERR1022281.contigs.RAST.CDS.3178

24. Phosphoglycerate Mutase, EC 5.4.2.1, 5.4.2.11, 5.4.2.12
   D-Glycerate 2-phosphate <=> 3-Phospho-D-glycerate  (cytoplasm)
   Genes: ERR1022281.contigs.RAST.CDS.197 or ERR1022281.contigs.RAST.CDS.2718 or ERR1022281.contigs.RAST.CDS.2406 or ERR1022281.contigs.RAST.CDS.2687